# Alanine, aspartate and glutamate metabolism - Streptococcus sobrinus
KEGG pathway ssob00250
Organism: Streptococcus sobrinus (Prokaryotes > Bacteria > Bacilli > Streptococcus)
The steps and any description are KEGG's general ones. This genome's genes are matched to them by orthology.
Class: Metabolism > Amino acid metabolism

[Reactions]
  Succinate semialdehyde => Succinate. Succinate semialdehyde + NAD+ + H2O <=> Succinate + NADH + H+ (R00713, EC 1.2.1.16). Catalysed by succinate-semialdehyde dehydrogenase / glutarate-semialdehyde dehydrogenase: DK181_00405.
  Succinate semialdehyde => Succinate. Succinate semialdehyde + NADP+ + H2O <=> Succinate + NADPH + H+ (R00714, EC 1.2.1.16, 1.2.1.79). Catalysed by succinate-semialdehyde dehydrogenase / glutarate-semialdehyde dehydrogenase: DK181_00405.
  L-Glutamate <=> Ammonia + 2-Oxoglutarate. L-Glutamate + NADP+ + H2O <=> 2-Oxoglutarate + Ammonia + NADPH + H+ (R00248, EC 1.4.1.4). Catalysed by glutamate dehydrogenase (NADP+): DK181_05065.
  L-Glutamate => L-Glutamine. ATP + L-Glutamate + Ammonia <=> ADP + Orthophosphate + L-Glutamine (R00253, EC 6.3.1.2). Catalysed by glutamine synthetase: glnA (DK181_01575).
  L-Glutamine => Ammonia + L-Glutamate. L-Glutamine + H2O <=> L-Glutamate + Ammonia (R00256, EC 6.3.5.5). Catalysed by carbamoyl-phosphate synthase large subunit: DK181_04960; carbamoyl-phosphate synthase small subunit: DK181_04955.
  L-Glutamine => Carbamoyl phosphate. 2 ATP + L-Glutamine + HCO3- + H2O <=> 2 ADP + Orthophosphate + L-Glutamate + Carbamoyl phosphate (R00575, EC 6.3.5.5). Catalysed by carbamoyl-phosphate synthase large subunit: DK181_04960; carbamoyl-phosphate synthase small subunit: DK181_04955.
  2-Oxoglutaramate => 2-Oxoglutarate. 2-Oxoglutaramate + H2O <=> 2-Oxoglutarate + Ammonia (R00269, EC 3.5.1.3). Catalysed by omega-amidase: DK181_03195.
  L-Glutamine => D-Glucosamine 6-phosphate. L-Glutamine + D-Fructose 6-phosphate <=> L-Glutamate + D-Glucosamine 6-phosphate (R00768, EC 2.6.1.16). Catalysed by glutamine---fructose-6-phosphate transaminase (isomerizing): glmS (DK181_04090).
  L-Glutamine => 5-Phosphoribosylamine. 5-Phosphoribosylamine + Diphosphate + L-Glutamate <=> L-Glutamine + 5-Phospho-alpha-D-ribose 1-diphosphate + H2O (R01072, EC 2.4.2.14). Catalysed by amidophosphoribosyltransferase: DK181_00300.
  L-Alanine <=> Pyruvate. L-Alanine + 2-Oxoglutarate <=> Pyruvate + L-Glutamate (R00258, EC 2.6.1.2). Catalysed by alanine-synthesizing transaminase: DK181_02210.
  2-Oxosuccinamate => Oxaloacetate. 2-Oxosuccinamate + H2O <=> Oxaloacetate + Ammonia (R00348, EC 3.5.1.3). Catalysed by omega-amidase: DK181_03195.
  L-Aspartate => L-Asparagine. ATP + L-Aspartate + Ammonia <=> AMP + Diphosphate + L-Asparagine (R00483, EC 6.3.1.1). Catalysed by aspartate--ammonia ligase: DK181_07380.
  L-Asparagine => L-Aspartate. L-Asparagine + H2O <=> L-Aspartate + Ammonia (R00485, EC 3.5.1.1). Catalysed by L-asparaginase: DK181_02195.
  L-Asparagine => 2-Oxosuccinamate. L-Asparagine + 2-Oxo acid <=> 2-Oxosuccinamate + L-Amino acid (R01346, EC 2.6.1.14). Catalysed by asparagine---oxo-acid transaminase: DK181_03540.
  L-Aspartate => N6-(1,2-Dicarboxyethyl)-AMP. GTP + IMP + L-Aspartate <=> GDP + Orthophosphate + N6-(1,2-Dicarboxyethyl)-AMP (R01135, EC 6.3.4.4). Catalysed by adenylosuccinate synthase: DK181_09525.
  N6-(1,2-Dicarboxyethyl)-AMP => Fumarate. N6-(1,2-Dicarboxyethyl)-AMP <=> Fumarate + AMP (R01083, EC 4.3.2.2). Catalysed by adenylosuccinate lyase: DK181_00400.
  L-Aspartate => N-Carbamoyl-L-aspartate. Carbamoyl phosphate + L-Aspartate <=> Orthophosphate + N-Carbamoyl-L-aspartate (R01397, EC 2.1.3.2). Catalysed by aspartate carbamoyltransferase catalytic subunit: DK181_04950.
  L-Aspartate => N-(L-Arginino)succinate. ATP + L-Citrulline + L-Aspartate <=> AMP + Diphosphate + N-(L-Arginino)succinate (R01954, EC 6.3.4.5). Catalysed by argininosuccinate synthase: DK181_01275.
  N-(L-Arginino)succinate => Fumarate. N-(L-Arginino)succinate <=> Fumarate + L-Arginine (R01086, EC 4.3.2.1). Catalysed by argininosuccinate lyase: argH (DK181_01280).
